Organism: Brachypodium distachyon
Source: MapMan bin assignment (PLAZA 5.0)

Genes assigned to this bin (5):
- LOC100826883 (probable 4-coumarate--CoA ligase 1)
- LOC100836460 (probable 4-coumarate--CoA ligase 2)
- LOC100842528 (probable 4-coumarate--CoA ligase 4)
- LOC100842862 (probable 4-coumarate--CoA ligase 3)
- LOC100845913 (probable 4-coumarate--CoA ligase 5)

MapMan bin: Secondary metabolism > phenolics > p-coumaroyl-CoA biosynthesis > p-coumarate:CoA ligase (4CL)
Identifier: 9.2.1.3
Parent bin: Secondary metabolism > phenolics > p-coumaroyl-CoA biosynthesis
